L-methionine biosynthesis via salvage pathway in Roseivivax sediminis

Class: Amino-acid biosynthesis. Proteins placed by automatic annotation (unreviewed entries).

Sub-pathway: S-methyl-5-thio-alpha-D-ribose 1-phosphate from S-methyl-5'-thioadenosine (phosphorylase route)
Step 1 of 1: S-methyl-5'-thioadenosine phosphorylase (EC 2.4.2.28). Genes: mtnP (SAMN04515678_104265, A0A1I1WIH0)
  S-methyl-5'-thioadenosine + phosphate = 5-(methylsulfanyl)-alpha-D-ribose 1-phosphate + adenine [RHEA:11852]
